RNA processing > ribonuclease activities > RNA-dependent RNase P complex > component POP1
Physcomitrium patens, MapMan bin assignment (PLAZA 5.0)

Identifier: 16.6.3.1
Parent bin: RNA processing > ribonuclease activities > RNA-dependent RNase P complex

Genes assigned to this bin (1):
- LOC112278784 (ribonucleases P/MRP protein subunit POP1)
